Nitrogen metabolism in Hansenula ciferrii

Class: Energy metabolism. Proteins placed by automatic annotation (unreviewed entries).

Member: glutamate synthase (NADH) (EC 1.4.1.14). Genes: BN7_3758 (K0KS91)
  2 L-glutamate + NAD(+) = L-glutamine + 2-oxoglutarate + NADH + H(+) [RHEA:13753]
